Amino acids and related molecules in Photobacterium marinum AK15
Subsystem of EMBL GEMs Photobacterium marinum AK15, a genome-scale metabolic model of Photobacterium marinum AK15. It holds 5 reactions and 4 genes.
The model file names no subsystems; reactions are grouped by the subsystem or pathway that their identifiers have in BiGG, VMH, KEGG or MetaCyc, so a group may be only a fragment of its pathway.

1. Acetylornithine deacetylase, EC 3.5.1.14, 3.5.1.16
   N2-Acetyl-L-ornithine + H2O => Acetate + L Ornithine  (cytosol)
   Genes: WP_007467066.1

2. Ornithine carbamoyltransferase, EC 2.1.3.3
   Carbamoyl phosphate + L Ornithine <=> L-Citrulline + H+ + Phosphate  (cytosol)
   Genes: WP_007467073.1

3. Dihydroxy acid dehydratase  2 3 dihydroxy 3 methylpentanoate
   (R)-2,3-Dihydroxy-3-methylpentanoate => H2O + R 2 Oxo 3 methylpentanoate  (cytosol)
   Genes: WP_036801652.1

4. Isoleucine dehydrogenase, EC 1.4.1.20, 1.4.1.9
   H2O + L-Isoleucine + NAD+ <=> H+ + NADH + Ammonium + R 2 Oxo 3 methylpentanoate  (cytosol)

5. Histidinol phosphate transaminase, EC 2.6.1.9
   L-Glutamate + 3-(Imidazol-4-yl)-2-oxopropyl phosphate => 2-Oxoglutarate + H+ + L-Histidinol phosphate  (cytosol)
   Genes: WP_007470168.1

Genes: WP_007467066.1, WP_036801652.1, WP_007470168.1, WP_007467073.1